C5-Branched dibasic acid metabolism - Brasilonema sennae
KEGG pathway bsen00660
Organism: Brasilonema sennae (Prokaryotes > Bacteria > Cyanobacteriota > Brasilonema)
The steps and any description are KEGG's general ones. This genome's genes are matched to them by orthology.
Only part of this genome's gene assignments is listed here.
Class: Metabolism > Carbohydrate metabolism

Reactions:
* D-erythro-3-Methylmalate <=> 2-Oxobutanoate. 2-Oxobutanoate + CO2 + NADH + H+ <=> D-erythro-3-Methylmalate + NAD+ (R00994, EC 1.1.1.85). Catalysed by 3-isopropylmalate dehydrogenase: leuB (DP114_15475).
